Metabolic network rhea_COXBU of Coxiella burnetii (strain RSA 493 / Nine Mile phase I): one group of reactions.

- peptidoglycan glycosyltransferase: [GlcNAc-(1->4)-Mur2Ac(oyl-L-Ala-gamma-D-Glu-L-Lys-D-Ala-D-Ala)](n)-di-trans,octa-cis-undecaprenyl diphosphate + beta-D-GlcNAc-(1->4)-Mur2Ac(oyl-L-Ala-gamma-D-Glu-L-Lys-D-Ala-D-Ala)-di-trans,octa-cis-undecaprenyl diphosphate <=> [GlcNAc-(1->4)-Mur2Ac(oyl-L-Ala-gamma-D-Glu-L-Lys-D-Ala-D-Ala)](n+1)-di-trans,octa-cis-undecaprenyl diphosphate + di-trans,octa-cis-undecaprenyl diphosphate [generic compartment 1]. Genes: ftsW
- S-adenosylmethionine:tRNA ribosyltransferase-isomerase: 7-aminomethyl-7-carbaguanosine(34) in tRNA + S-adenosyl-L-methionine <=> epoxyqueuosine(34) in tRNA + adenine + L-methionine [generic compartment 1]. Genes: queA
- orotate phosphoribosyltransferase: orotidine 5'-phosphate + diphosphate <=> 5-phospho-alpha-D-ribose 1-diphosphate + orotate [generic compartment 1]. Genes: pyrE
- undecaprenyldiphospho-muramoylpentapeptide beta-N-acetylglucosaminyltransferase: UDP + di-trans,octa-cis-undecaprenyl diphospho-[N-acetyl-alpha-D-glucosaminyl-(1->4)]-N-acetyl-alpha-D-muramoyl-L-alanyl-D-glutamyl-meso-2,6-diaminopimeloyl-D-alanyl-D-alanine + H(+) <=> UDP-N-acetyl-alpha-D-glucosamine + di-trans,octa-cis-undecaprenyl diphospho-N-acetyl-alpha-D-muramoyl-L-alanyl-D-glutamyl-meso-2,6-diaminopimeloyl-D-alanyl-D-alanine [generic compartment 1]. Genes: murG
- lipid-A-disaccharide synthase: UDP + a lipid A disaccharide <=> a lipid X + a UDP-2-N,3-O-bis[(3R)-3-hydroxyacyl]-alpha-D-glucosamine [generic compartment 1]. Genes: lpxB

Group: Transferases: glycosyltransferases (EC 2.4)
